Organism: Spirodela polyrhiza
Source: MapMan bin assignment (PLAZA 5.0)

Genes assigned to this bin (1):
- Spipo22G0033400

MapMan bin: RNA processing > RNA surveillance > mRNA deadenylation-dependent decay > mRNA deadenylation > CCR4-NOT complex > component NOT4
Identifier: 16.4.2.1.2.6
Parent bin: RNA processing > RNA surveillance > mRNA deadenylation-dependent decay > mRNA deadenylation > CCR4-NOT complex
